A KEGG organism pathway
Organism: Chryseobacterium fluminis (Prokaryotes > Bacteria > Bacteroidota > Chryseobacterium)
Genes are placed on KEGG's reference pathway by orthology. The organism may not use every step.

Reactions
  1-Hydroxymethylnaphthalene => 1-Naphthaldehyde. 1-Hydroxymethylnaphthalene + NAD+ <=> 1-Naphthaldehyde + NADH + H+ (R06917, EC 1.1.1.1). Catalysed by S-(hydroxymethyl)glutathione dehydrogenase / alcohol dehydrogenase: ODZ84_06550; alcohol dehydrogenase, propanol-preferring: adhP (ODZ84_08200).
  (2-Naphthyl)methanol => 2-Naphthaldehyde. (2-Naphthyl)methanol + NAD+ <=> 2-Naphthaldehyde + NADH + H+ (R06927, EC 1.1.1.1). Catalysed by S-(hydroxymethyl)glutathione dehydrogenase / alcohol dehydrogenase: ODZ84_06550; alcohol dehydrogenase, propanol-preferring: adhP.

Name of this pathway: Naphthalene degradation - Chryseobacterium fluminis
KEGG pathway cflu00626
Class: Metabolism > Xenobiotics biodegradation and metabolism
